Pathway: Thiamine metabolism - Lentilactobacillus terminaliae
KEGG pathway ltm00730
Organism: Lentilactobacillus terminaliae (Prokaryotes > Bacteria > Bacilli > Lentilactobacillus)
Projected from a reference pathway through KEGG orthologs, so not all of it need apply to this organism.
Only part of this genome's gene assignments is listed here.
Class: Metabolism > Metabolism of cofactors and vitamins

Thiamine salvage pathway, HMP/HET => TMP (module M00899, complete in this genome)
1) 5-(2-Hydroxyethyl)-4-methylthiazole => 4-Methyl-5-(2-phosphooxyethyl)thiazole. ATP + 5-(2-Hydroxyethyl)-4-methylthiazole <=> ADP + 4-Methyl-5-(2-phosphooxyethyl)thiazole (R04448, EC 2.7.1.50). Catalysed by hydroxyethylthiazole kinase: thiM (O0236_009340).
2) New starting compound: 4-Amino-5-hydroxymethyl-2-methylpyrimidine => 4-Amino-2-methyl-5-(phosphooxymethyl)pyrimidine. ATP + 4-Amino-5-hydroxymethyl-2-methylpyrimidine <=> ADP + 4-Amino-2-methyl-5-(phosphooxymethyl)pyrimidine (R03471, EC 2.7.1.49). Catalysed by hydroxymethylpyrimidine/phosphomethylpyrimidine kinase: thiD (O0236_001375), thiD (O0236_009335).
3) 4-Amino-2-methyl-5-(phosphooxymethyl)pyrimidine => 4-Amino-5-hydroxymethyl-2-methylpyrimidine diphosphate. ATP + 4-Amino-2-methyl-5-(phosphooxymethyl)pyrimidine <=> ADP + 4-Amino-5-hydroxymethyl-2-methylpyrimidine diphosphate (R04509, EC 2.7.4.7). Catalysed by hydroxymethylpyrimidine/phosphomethylpyrimidine kinase: thiD.
4) 4-Amino-5-hydroxymethyl-2-methylpyrimidine diphosphate + 4-Methyl-5-(2-phosphooxyethyl)thiazole => Thiamin monophosphate. 4-Amino-5-hydroxymethyl-2-methylpyrimidine diphosphate + 4-Methyl-5-(2-phosphooxyethyl)thiazole <=> Diphosphate + Thiamin monophosphate (R03223, EC 2.5.1.3). Catalysed by thiamine-phosphate pyrophosphorylase: thiE (O0236_009330).

Further reactions
Adenylyl-[sulfur-carrier protein] => Thiocarboxy-[sulfur-carrier protein]. [Enzyme]-S-sulfanylcysteine + Adenylyl-[sulfur-carrier protein] + Reduced acceptor <=> AMP + Thiocarboxy-[sulfur-carrier protein] + [Enzyme]-cysteine + Acceptor (R07461, EC 2.8.1.4). Catalysed by tRNA uracil 4-sulfurtransferase: thiI (O0236_006250).
4-Amino-5-hydroxymethyl-2-methylpyrimidine diphosphate + 2-(2-Carboxy-4-methylthiazol-5-yl)ethyl phosphate => Thiamin monophosphate. 4-Amino-5-hydroxymethyl-2-methylpyrimidine diphosphate + 2-(2-Carboxy-4-methylthiazol-5-yl)ethyl phosphate <=> Thiamin monophosphate + Diphosphate + CO2 (R10712, EC 2.5.1.3). Catalysed by thiamine-phosphate pyrophosphorylase: thiE.
Thiamin monophosphate => Thiamine. Thiamin monophosphate + H2O <=> Thiamine + Orthophosphate (R02135, EC 3.1.3.100). Catalysed by ribosome biogenesis GTPase / thiamine phosphate phosphatase: rsgA (O0236_005125), rsgA (O0236_006935).
Thiamin diphosphate => Thiamin monophosphate. Thiamin diphosphate + H2O <=> Thiamin monophosphate + Orthophosphate (R00615, EC 3.6.1.-). Catalysed by ribosome biogenesis GTPase / thiamine phosphate phosphatase: rsgA.
Thiamin diphosphate => Thiamin triphosphate. Thiamin diphosphate + ADP <=> Thiamin triphosphate + AMP (R11319, EC 2.7.4.3). Catalysed by adenylate kinase: O0236_002725.

Modules complete in this genome
Thiamine salvage pathway, HMP/HET => TMP (M00899)
